Organism: Helianthus annuus
Source: MapMan bin assignment (PLAZA 5.0)

Genes assigned to this bin (6):
HanXRQChr09g0240611 HanXRQChr09g0240651 HanXRQChr09g0240681 HanXRQChr09g0240711 HanXRQChr10g0281961 HanXRQChr11g0338821

MapMan bin: Protein modification > phosphorylation > protein serine/threonine phosphatase superfamily > PPM/PP2C Mn/Mg-dependent phosphatase families > clade J phosphatase
Identifier: 18.4.25.2.10
Parent bin: Protein modification > phosphorylation > protein serine/threonine phosphatase superfamily > PPM/PP2C Mn/Mg-dependent phosphatase families
